Sulfur metabolism in Loxodonta africana

Class: Energy metabolism. Proteins placed by automatic annotation (unreviewed entries).

Member: sulfite oxidase (EC 1.8.3.1). Genes: SUOX (G3T1G2)
  sulfite + O2 + H2O = sulfate + H2O2 [RHEA:24600]
